LOC104808771 targets
Tarenaya hassleriana, PlantRegMap

Product: B3 domain-containing transcription factor ABI3-like
Method: promoter motif matches that lie in conserved elements or pass the FunTFBS conservation filter

Targets with a functional binding site (FunTFBS) (2):
LOC104805870, LOC104805872

Targets with a motif in a conserved element (83):
LOC104803609, LOC104802737, LOC104812153, LOC104817524, LOC104818378, LOC104825331, LOC104819371, LOC104816584, LOC104805194, LOC104820297, LOC104814268, TRNAT-UGU, LOC104823976, LOC104818828, LOC104800804, LOC104826277, LOC104811479, LOC104818757, LOC104820187, LOC104823381, LOC104820073, LOC104799546, LOC104802254, LOC104807285, LOC104807609,
LOC104827592, LOC104820074, LOC104823355, LOC104824712, LOC104819731, LOC104824740, LOC104824683, LOC104817688, LOC104799547, LOC104823892, LOC104825662, LOC104807360, LOC104801662, LOC104815089, LOC104824743, LOC104813677, LOC104813629, LOC104825325, LOC104813243, LOC104799940, LOC104824711, LOC104806758, LOC104805827, LOC104806756, LOC104818648,
TRNAP-CGG, LOC104817401, LOC104803600, LOC104821068, LOC104817474, LOC104804972, LOC104820125, LOC104814728, LOC104817906, LOC104818055, LOC104812131, LOC104803250, LOC104800587, LOC104813675, LOC104803251, LOC104800852, LOC104817050, LOC104808926, LOC104825107, LOC104802540, LOC104803248, LOC104824728, LOC104804554, LOC104823895, LOC104812817,
LOC104816014, LOC104825056, LOC104821733, LOC104825861, LOC104825932, LOC104809006, LOC104822216, LOC104802470
